A KEGG organism pathway
Organism: Pseudomonas allii To-1 (Prokaryotes > Bacteria > other Gammaproteobacteria > Pseudomonadales)
Derived from the reference map by orthology, which does not show that the pathway is active here.
Only part of this genome's gene assignments is listed here.

Reactions
- sn-Glycerol 3-phosphate => 1-Acyl-sn-glycerol 3-phosphate. sn-Glycerol 3-phosphate + Acyl-CoA <=> 1-Acyl-sn-glycerol 3-phosphate + CoA (R00851, EC 2.3.1.15). Catalysed by glycerol-3-phosphate O-acyltransferase: plsB (PALTO1_12210).

This pathway is Glycerophospholipid metabolism - Pseudomonas allii To-1.
KEGG pathway pdal00564
Class: Metabolism > Lipid metabolism
